One subsystem of Klebsiella_quasipneumoniae_IF2SW_P1 (RamanLab/Metabolic-Modelling-of-the-ISS-Microbiome), a genome-scale metabolic model of Klebsiella quasipneumoniae: 17 reactions.
The model file names no subsystems; reactions are grouped by the subsystem or pathway that their identifiers have in BiGG, VMH, KEGG or MetaCyc, so a group may be only a fragment of its pathway.

1. spermidine transport in via proton antiport
   Spermidine [extracellular space] + H+ [cytosol] -> H+ [extracellular space] + Spermidine [cytosol]

2. PHEt6, EC 2.A.3.1.-
   H+ [extracellular space] + L-Phenylalanine [extracellular space] -> L-Phenylalanine [cytosol] + H+ [cytosol]

3. ATP-dependent permease AUS1
   Lanosterol [extracellular space] -> Lanosterol [cytosol]

4. dTTP reversible uniport
   TTP [extracellular space] -> TTP [cytosol]

5. NADP transporter
   NADP [extracellular space] -> NADP [cytosol]

6. potassium transport out via proton antiport, EC 2.A.37.-.-
   K+ [extracellular space] + H+ [cytosol] -> H+ [extracellular space] + K+ [cytosol]

7. Nicotinate transport (Plasma membrane)
   Niacin [cytosol] -> Niacin [extracellular space]

8. Allantoate permease
   Allantoate [extracellular space] -> Allantoate [cytosol]

9. Branched chain amino acid:H+ symporter (Isoleucine)
   L-Isoleucine [extracellular space] + H+ [extracellular space] -> H+ [cytosol] + L-Isoleucine [cytosol]

10. Thiamine transporter
   H+ [extracellular space] + Thiamin [extracellular space] -> Thiamin [cytosol] + H+ [cytosol]

11. S-adenosylmethionine permease SAM3
   S-Adenosyl-L-methionine [extracellular space] + H+ [extracellular space] -> H+ [cytosol] + S-Adenosyl-L-methionine [cytosol]

12. Urea transport via facilitate diffusion
   Urea [extracellular space] -> Urea [cytosol]

13. M-diaminopimelic acid ABC transport, EC 7.4.2.-
   H2O [cytosol] + meso-2,6-Diaminopimelate [extracellular space] + ATP [cytosol] -> ADP [cytosol] + H+ [cytosol] + Phosphate [cytosol] + meso-2,6-Diaminopimelate [cytosol]

14. Nitrogen exchange, diffusion
   N2 [cytosol] -> N2 [extracellular space]

15. Aspartate-H+ symport
   L-Aspartate [extracellular space] + H+ [extracellular space] -> H+ [cytosol] + L-Aspartate [cytosol]

16. Transport of deoxycytidine, extracellular
   Deoxycytidine [extracellular space] + H+ [extracellular space] -> Deoxycytidine [cytosol] + H+ [cytosol]

17. ARGt2
   H+ [extracellular space] + L-Arginine [extracellular space] -> H+ [cytosol] + L-Arginine [cytosol]

Subsystem: Transport, extracellular